L-proline biosynthesis in Roseivivax halodurans JCM 10272

Class: Amino-acid biosynthesis. Proteins placed by automatic annotation (unreviewed entries).

Sub-pathway: L-glutamate 5-semialdehyde from L-glutamate
Step 1 of 2: glutamate 5-kinase (EC 2.7.2.11). Genes: proB (OCH239_13370, X7ED97)
  L-glutamate + ATP = L-glutamyl 5-phosphate + ADP [RHEA:14877]
Step 2 of 2: glutamate-5-semialdehyde dehydrogenase (EC 1.2.1.41). Genes: proA (OCH239_13365, X7EAY1)
  L-glutamate 5-semialdehyde + phosphate + NADP(+) = L-glutamyl 5-phosphate + NADPH + H(+) [RHEA:19541]

Sub-pathway: L-proline from L-glutamate 5-semialdehyde
Step 1 of 1: pyrroline-5-carboxylate reductase (EC 1.5.1.2). Genes: proC (OCH239_07815, X7EJK1)
  L-proline + NAD(+) = (S)-1-pyrroline-5-carboxylate + NADH + 2 H(+) [RHEA:14105]
  L-proline + NADP(+) = (S)-1-pyrroline-5-carboxylate + NADPH + 2 H(+) [RHEA:14109]
